Pathway: Tryptophan metabolism - Acetobacter pomorum
KEGG pathway apom00380
Organism: Acetobacter pomorum (Prokaryotes > Bacteria > Alphaproteobacteria > Acetobacter)
Projected from a reference pathway through KEGG orthologs, so not all of it need apply to this organism.
Only part of this genome's gene assignments is listed here.
Class: Metabolism > Amino acid metabolism

Reactions
* 5-Hydroxy-L-tryptophan => Serotonin. 5-Hydroxy-L-tryptophan <=> Serotonin + CO2 (R02701, EC 4.1.1.28). Catalysed by aromatic-L-amino-acid/L-tryptophan decarboxylase: CPF11_01885.
* L-Tryptophan => Tryptamine. L-Tryptophan <=> Tryptamine + CO2 (R00685, EC 4.1.1.105, 4.1.1.28). Catalysed by aromatic-L-amino-acid/L-tryptophan decarboxylase: CPF11_01885.
* 3-Hydroxyanthranilate => Cinnavalininate. 2 3-Hydroxyanthranilate + 4 Oxygen <=> Cinnavalininate + 2 Superoxide + 2 Hydrogen peroxide + 2 H+ (R02670, EC 1.11.1.6). Catalysed by catalase: CPF11_00865.
* Indole-3-acetaldehyde => Indole-3-acetate. Indole-3-acetaldehyde + NAD+ + H2O <=> Indole-3-acetate + NADH + H+ (R02678, EC 1.2.1.3). Catalysed by aldehyde dehydrogenase (NAD+): CPF11_10225, CPF11_13310.
* 2-Oxoadipate => Glutaryl-CoA. 2-Oxoadipate + CoA + NAD+ <=> Glutaryl-CoA + CO2 + NADH + H+ (R01933, EC 1.2.1.-). Catalysed by dihydrolipoyl dehydrogenase: lpdA (CPF11_01360), CPF11_03645; 2-oxoglutarate dehydrogenase E2 component (dihydrolipoamide succinyltransferase): CPF11_03650.
* 5-Hydroxykynurenine => 5-Hydroxykynurenamine. 5-Hydroxykynurenamine + CO2 <=> 5-Hydroxykynurenine (R04909, EC 4.1.1.28). Catalysed by aromatic-L-amino-acid/L-tryptophan decarboxylase: CPF11_01885.
* 5-Hydroxyindoleacetaldehyde => 5-Hydroxyindoleacetate. 5-Hydroxyindoleacetaldehyde + NAD+ + H2O <=> 5-Hydroxyindoleacetate + H+ + NADH (R04903, EC 1.2.1.3). Catalysed by aldehyde dehydrogenase (NAD+): CPF11_10225, CPF11_13310.
